Hyaluronan biosynthesis in Loxodonta africana

Class: Glycan biosynthesis. Proteins placed by automatic annotation (unreviewed entries).

Member: hyaluronan synthase (EC 2.4.1.212). Genes: HAS2 (G3SMT8)
  [hyaluronan](n) + UDP-N-acetyl-alpha-D-glucosamine = N-acetyl-beta-D-glucosaminyl-(1->4)-[hyaluronan](n) + UDP + H(+) [RHEA:20465]
  N-acetyl-beta-D-glucosaminyl-(1->4)-[hyaluronan](n) + UDP-alpha-D-glucuronate = [hyaluronan](n+1) + UDP + H(+) [RHEA:12528]
